Pyruvate metabolism in Methanosaeta harundinacea (strain 6Ac)
Subsystem of Path2Models BMID000000142829, a genome-scale metabolic model of Methanosaeta harundinacea (strain 6Ac). It holds 20 reactions and 22 genes.
The model assigns no subsystems; reactions are grouped by the KEGG pathway of their KEGG reaction, so a group may be only a fragment of its pathway. Arrows are two-way because the pipeline did not curate directions.

- H2O + fumarate(2-) ⇌ (S)-malate in the intracellular. (S)-malate hydro-lyase (fumarate-forming) (EC 4.2.1.2), encoded by MHAR_RS07710 [Mhar_1501] or MHAR_RS07715 [Mhar_1503]. KEGG R01082.
- NAD(+) + (S)-malate ⇌ NADH(2-) + CO(2) + pyruvate in the intracellular. (S)-malate:NAD+ oxidoreductase (decarboxylating) (EC 1.1.1.38, 1.1.1.39, 1.1.1.40, 4.1.1.3), encoded by MHAR_RS00995 [Mhar_0200]. KEGG R00214.
- H(+) + CO(2) + reduced ferredoxin + acetyl-CoA(4-) ⇌ CoA + oxidized ferredoxin + pyruvate in the intracellular. pyruvate:ferredoxin 2-oxidoreductase (CoA-acetylating) (EC 1.2.7.-, 1.2.7.1), encoded by MHAR_RS11280 [Mhar_2216] or porA [Mhar_2217] or MHAR_RS11290 [Mhar_2218] or MHAR_RS11295 [Mhar_2219] or MHAR_RS10795 [Mhar_2119]. KEGG R01196.
- pyruvate + ATP + bicarbonate ⇌ H(+) + oxaloacetate + ADP + phosphate in the intracellular. Pyruvate:carbon-dioxide ligase (ADP-forming) (EC 6.4.1.1), encoded by oadA [Mhar_2278]. KEGG R00344.
- H(+) + oxaloacetate ⇌ CO(2) + pyruvate in the intracellular. oxaloacetate carboxy-lyase (pyruvate-forming) (EC 1.1.1.38, 1.1.1.40, 4.1.1.-, 4.1.1.3), encoded by oadA [Mhar_2278]. KEGG R00217, R00219.
- H(+) + H(+) + pyruvate + Thiamine diphosphate ⇌ CO(2) + 2-Hydroxyethyl-ThPP in the intracellular. pyruvate:thiamin diphosphate acetaldehydetransferase (decarboxylating) (EC 1.2.4.1, 2.2.1.6, 4.1.1.1), encoded by MHAR_RS05235 [Mhar_1017] or ilvN [Mhar_1018] or MHAR_RS10795 [Mhar_2119] or MHAR_RS11280 [Mhar_2216] or porA [Mhar_2217] or MHAR_RS11290 [Mhar_2218] or MHAR_RS11295 [Mhar_2219]. KEGG R00014.
- H(+) + [Dihydrolipoyllysine-residue acetyltransferase] S-acetyldihydrolipoyllysine + Thiamine diphosphate ⇌ 2-Hydroxyethyl-ThPP + Enzyme N6-(lipoyl)lysine in the intracellular. R03270 (EC 1.2.4.1), encoded by MHAR_RS10795 [Mhar_2119] or MHAR_RS11280 [Mhar_2216] or porA [Mhar_2217] or MHAR_RS11290 [Mhar_2218] or MHAR_RS11295 [Mhar_2219]. KEGG R03270.
- H(+) + NADH(2-) + Enzyme N6-(lipoyl)lysine ⇌ dihydrolipoylprotein + NAD(+) in the intracellular. enzyme N6-(dihydrolipoyl)lysine:NAD+ oxidoreductase (EC 1.8.1.4), encoded by MHAR_RS10795 [Mhar_2119] or MHAR_RS07045 [Mhar_1372] or MHAR_RS07050 [Mhar_1373] or MHAR_RS11280 [Mhar_2216] or porA [Mhar_2217] or MHAR_RS11290 [Mhar_2218] or MHAR_RS11295 [Mhar_2219]. KEGG R07618.
- dihydrolipoylprotein + acetyl-CoA(4-) ⇌ CoA + [Dihydrolipoyllysine-residue acetyltransferase] S-acetyldihydrolipoyllysine in the intracellular. acetyl-CoA:enzyme N6-(dihydrolipoyl)lysine S-acetyltransferase (EC 2.3.1.12), encoded by MHAR_RS10795 [Mhar_2119] or MHAR_RS11280 [Mhar_2216] or porA [Mhar_2217] or MHAR_RS11290 [Mhar_2218] or MHAR_RS11295 [Mhar_2219]. KEGG R02569.
- H2O + pyruvate + ATP ⇌ 2 H(+) + AMP + phosphoenolpyruvate + phosphate in the intracellular. ATP:pyruvate,water phosphotransferase (EC 2.7.9.2), encoded by ppsA [Mhar_0757]. KEGG R00199.
- pyruvate + ATP ⇌ H(+) + ADP + phosphoenolpyruvate in the intracellular. ATP:pyruvate 2-O-phosphotransferase (EC 2.7.1.40), encoded by ndk [Mhar_1953] or ppsA [Mhar_0757]. KEGG R00200.
- pyruvate + ribonucleoside triphosphate ⇌ ribonucleoside diphosphate + phosphoenolpyruvate in the intracellular. NTP:pyruvate O2-phosphotransferase (EC 2.7.1.40), encoded by ppsA [Mhar_0757]. KEGG R02320.
- CoA + pyruvate ⇌ acetyl-CoA(4-) + formate in the intracellular. Acetyl-CoA:formate C-acetyltransferase (EC 1.97.1.4, 2.3.1.54), encoded by MHAR_RS10795 [Mhar_2119] or MHAR_RS11280 [Mhar_2216] or porA [Mhar_2217] or MHAR_RS11290 [Mhar_2218] or MHAR_RS11295 [Mhar_2219]. KEGG R00212.
- CoA + acetoacetyl-CoA(4-) ⇌ 2 acetyl-CoA(4-) in the intracellular. Acetyl-CoA:acetyl-CoA C-acetyltransferase (EC 2.3.1.16, 2.3.1.9), encoded by MHAR_RS10630 [Mhar_2085]. KEGG R00238.
- H2O + acetyl-CoA(4-) + 3-methyl-2-oxobutanoate ⇌ H(+) + CoA + (2S)-2-isopropylmalate(2-) in the intracellular. acetyl-CoA:3-methyl-2-oxobutanoate C-acetyltransferase (thioester-hydrolysing, carboxymethyl-forming) (EC 2.3.3.13, 4.1.3.12), encoded by MHAR_RS09195 [Mhar_1803]. KEGG R01213.
- H2O + 2-oxoglutarate + acetyl-CoA(4-) ⇌ H(+) + (2R)-homocitrate + CoA in the intracellular. acetyl-CoA:2-oxoglutarate C-acetyltransferase (thioester-hydrolysing, carboxymethyl forming) (EC 2.3.3.14, 4.1.3.21), encoded by MHAR_RS09860 [Mhar_1932]. KEGG R00271.
- H(+) + AMP + acetyl-CoA(4-) ⇌ CoA + acetyl AMP in the intracellular. acetyl adenylate:CoA acetyltransferase (EC 6.2.1.1), encoded by MHAR_RS03020 [Mhar_0585] or acs [Mhar_0749] or acs [Mhar_0751] or acs [Mhar_0752] or MHAR_RS06630 [Mhar_1291]. KEGG R00236.
- H(+) + acetate + ATP ⇌ diphosphate(3-) + acetyl AMP in the intracellular. ATP:acetate adenylyltransferase (EC 6.2.1.1), encoded by MHAR_RS03020 [Mhar_0585] or acs [Mhar_0749] or acs [Mhar_0751] or acs [Mhar_0752] or MHAR_RS06630 [Mhar_1291]. KEGG R00316.
- CoA + acetate + ATP ⇌ acetyl-CoA(4-) + ADP + phosphate in the intracellular. Acetate:CoA ligase (ADP-forming) (EC 6.2.1.13), encoded by MHAR_RS03020 [Mhar_0585] or acs [Mhar_0749] or acs [Mhar_0751] or acs [Mhar_0752] or MHAR_RS06630 [Mhar_1291]. KEGG R00229.
- H2O + acetyl phosphate(2-) ⇌ H(+) + acetate + phosphate in the intracellular. Acetyl phosphate phosphohydrolase (EC 3.6.1.7), encoded by MHAR_RS05545 [Mhar_1076]. KEGG R00317.